# RNA processing > RNA modification > tRNA N6-threonylcarbamoylation > KEOPS/EKC complex

Organism: Galdieria sulphuraria
Source: MapMan bin assignment (Mercator4 X4, Ensembl Plants 39)

RNA processing > RNA modification > tRNA N6-threonylcarbamoylation > KEOPS/EKC complex > KAE1 component (1):
Gasu_32750

RNA processing > RNA modification > tRNA N6-threonylcarbamoylation > KEOPS/EKC complex > CGI121 component (1):
Gasu_65540

RNA processing > RNA modification > tRNA N6-threonylcarbamoylation > KEOPS/EKC complex > PCC1 component (1):
Gasu_10980

Identifier: 16.7.1.2
Parent bin: RNA processing > RNA modification > tRNA N6-threonylcarbamoylation
Child terms with annotated genes: RNA processing > RNA modification > tRNA N6-threonylcarbamoylation > KEOPS/EKC complex > KAE1 component (1); RNA processing > RNA modification > tRNA N6-threonylcarbamoylation > KEOPS/EKC complex > CGI121 component (1); RNA processing > RNA modification > tRNA N6-threonylcarbamoylation > KEOPS/EKC complex > PCC1 component (1)
